Organism: Trochodendron aralioides
Source: MapMan bin assignment (PLAZA 5.0)

Genes assigned to this bin (2):
- TAR629G3426
- TAR375G1012

MapMan bin: Solute transport > carrier-mediated transport > maltose transporter (MEX)
Identifier: 24.2.14
Parent bin: Solute transport > carrier-mediated transport
